A KEGG organism pathway
Organism: Streptomyces fradiae (Prokaryotes > Bacteria > Actinomycetota > Streptomyces)
Projected from a reference pathway through KEGG orthologs, so not all of it need apply to this organism.
Only part of this genome's gene assignments is listed here.

Reaction sequence 1 (genes listed for only part of it):
1. D-Glucose 1-phosphate => ADP-glucose. Reaction R00948.
2. ADP-glucose => Amylose. ADP-glucose + Amylose <=> ADP + Amylose (R02421, EC 2.4.1.21). Catalysed by starch synthase: CP974_02440.
3. Amylose <=> Starch (R02110, EC 2.4.1.18). Catalysed by 1,4-alpha-glucan branching enzyme: glgB (CP974_21720).
4. Starch => Maltodextrin. Starch + n H2O <=> (n+1) Maltodextrin (R11261, EC 3.2.1.68). Catalysed by isoamylase: glgX (CP974_21770), glgX (CP974_25050).
5. Maltodextrin <=> 1-alpha-D-[(1->4)-alpha-D-Glucosyl](n-1)-alpha-D-glucopyranoside. Reaction R01824.
6. 1-alpha-D-[(1->4)-alpha-D-Glucosyl](n-1)-alpha-D-glucopyranoside => alpha,alpha-Trehalose. 1-alpha-D-[(1->4)-alpha-D-Glucosyl](n-1)-alpha-D-glucopyranoside + H2O <=> alpha,alpha-Trehalose + Maltodextrin (R11256, EC 3.2.1.141). Catalysed by maltooligosyltrehalose trehalohydrolase: treZ (CP974_25035).

Further reactions:
  D-Glucose 1-phosphate => UDP-glucose. UTP + D-Glucose 1-phosphate <=> Diphosphate + UDP-glucose (R00289, EC 2.7.7.9). Catalysed by UTP--glucose-1-phosphate uridylyltransferase: galU (CP974_12255).
  Starch => D-Glucose 1-phosphate. Starch + Orthophosphate <=> Amylose + D-Glucose 1-phosphate (R02111, EC 2.4.1.1). Catalysed by glycogen phosphorylase: CP974_21740; 4-alpha-glucanotransferase: malQ (CP974_02510), malQ (CP974_09680).
  D-Glucose => D-Glucose 6-phosphate. ATP + D-Glucose <=> ADP + D-Glucose 6-phosphate (R00299, EC 2.7.1.2). Catalysed by glucokinase: CP974_07220, CP974_13400, CP974_25960.
  D-Glucose 6-phosphate <=> D-Fructose 6-phosphate (R00771, EC 5.3.1.9). Catalysed by glucose-6-phosphate isomerase: CP974_06410.
  UDP-glucose + D-Glucose 6-phosphate => alpha,alpha'-Trehalose 6-phosphate. UDP-glucose + alpha-D-Glucose 6-phosphate <=> UDP + alpha,alpha'-Trehalose 6-phosphate (R02737, EC 2.4.1.15). Catalysed by trehalose 6-phosphate synthase: CP974_13375.
  alpha,alpha'-Trehalose 6-phosphate => alpha,alpha-Trehalose. alpha,alpha'-Trehalose 6-phosphate + H2O <=> alpha,alpha-Trehalose + Orthophosphate (R02778, EC 3.1.3.12). Catalysed by trehalose 6-phosphate phosphatase: otsB (CP974_13380).
  alpha,alpha-Trehalose => alpha,alpha'-Trehalose 6-phosphate. alpha,alpha-Trehalose + Protein N(pi)-phospho-L-histidine <=> alpha,alpha'-Trehalose 6-phosphate + Protein histidine (R02780, EC 2.7.1.201). Catalysed by sugar PTS system EIIA component: CP974_03375.
  alpha-Maltose 1-phosphate => Amylose. alpha-Maltose 1-phosphate + Amylose(n) <=> Orthophosphate + Amylose(n+2) (R09994, EC 2.4.99.16). Catalysed by starch synthase (maltosyl-transferring): CP974_21735.
  Cellulose => Cellobiose. Cellulose + H2O <=> Cellulose + Cellobiose (R02886, EC 3.2.1.91). Catalysed by cellulose 1,4-beta-cellobiosidase: CP974_10390.
  Cellobiose => D-Glucose. Cellobiose + H2O <=> 2 D-Glucose (R00306, EC 3.2.1.21). Catalysed by beta-glucosidase: CP974_00755, CP974_08740; beta-glucosidase: CP974_23855.
  6-Phospho-beta-D-glucosyl-(1,4)-D-glucose => D-Glucose 6-phosphate + D-Glucose. 6-Phospho-beta-D-glucosyl-(1,4)-D-glucose + H2O <=> D-Glucose + D-Glucose 6-phosphate (R00839, EC 3.2.1.86). Catalysed by 6-phospho-beta-glucosidase: CP974_09725, CP974_26685.
  Cellulose => Cellodextrin. Cellulose + H2O <=> Cellulose + Cellodextrin (R11307, EC 3.2.1.4). Catalysed by endoglucanase: CP974_00260, CP974_01435, CP974_28155.
  Cellodextrin => Cellobiose + D-Glucose. Cellodextrin + (n-2) H2O <=> (n-2) D-Glucose + Cellobiose (R02887, EC 3.2.1.21). Catalysed by beta-glucosidase: CP974_00755, CP974_08740; beta-glucosidase: CP974_23855.
  Cellodextrin <=> Cellobiose (R11308, EC 3.2.1.4, 3.2.1.91). Catalysed by endoglucanase: CP974_00260, CP974_01435, CP974_28155; cellulose 1,4-beta-cellobiosidase: CP974_10390.
  Starch <=> Dextrin + Maltose (R02112, EC 3.2.1.1). Catalysed by alpha-amylase: CP974_07615.
  Maltose => D-Glucose. Maltose + H2O <=> 2 D-Glucose (R00028, EC 3.2.1.20). Catalysed by alpha-glucosidase: CP974_02610, CP974_03395, CP974_07645.
  Maltose => Maltose 6'-phosphate. Protein N(pi)-phospho-L-histidine + Maltose <=> Protein histidine + Maltose 6'-phosphate (R04111, EC 2.7.1.208). Catalysed by sugar PTS system EIIA component: CP974_03375.
  Maltose => D-Glucose + Amylose. Amylose + n D-Glucose <=> n Maltose (R05196, EC 2.4.1.25). Catalysed by 4-alpha-glucanotransferase: malQ.
  Maltose => alpha-Maltose 1-phosphate. ATP + Maltose <=> ADP + alpha-Maltose 1-phosphate (R09945, EC 2.7.1.175). Catalysed by maltokinase: CP974_21725.
  Maltodextrin => Maltose. Maltodextrin + H2O <=> Maltose (R11262, EC 3.2.1.1). Catalysed by alpha-amylase: CP974_07615.
  Sucrose => D-Glucose + D-Fructose. Sucrose + H2O <=> D-Fructose + D-Glucose (R00801, EC 3.2.1.20). Catalysed by alpha-glucosidase: CP974_02610, CP974_03395, CP974_07645.
  D-Fructose => D-Fructose 6-phosphate. ATP + D-Fructose <=> ADP + D-Fructose 6-phosphate (R00760, EC 2.7.1.4). Catalysed by fructokinase: CP974_25305.
  Sucrose => Sucrose 6-phosphate. Sucrose + Protein N(pi)-phospho-L-histidine <=> Sucrose 6-phosphate + Protein histidine (R00811, EC 2.7.1.211). Catalysed by sucrose PTS system EIIBCA or EIIBC component: CP974_13075.
  beta-D-Glucoside => D-Glucose. beta-D-Glucoside + H2O <=> D-Glucose + ROH (R03527, EC 3.2.1.21). Catalysed by beta-glucosidase: CP974_00755, CP974_08740; beta-glucosidase: CP974_23855.

This pathway is Starch and sucrose metabolism - Streptomyces fradiae.
KEGG pathway sfb00500
Class: Metabolism > Carbohydrate metabolism
